Organism: Marchantia polymorpha
Source: MapMan bin assignment (MapMan store resource 538)

Genes assigned to this bin (1):
- mapoly0019s0004

MapMan bin: Lipid metabolism > phytosterol metabolism > plant sterol pathway > cyclopropylsterol isomerase (CPI)
Identifier: 5.5.1.8
Parent bin: Lipid metabolism > phytosterol metabolism > plant sterol pathway
